Protein modification > phosphorylation > protein serine/threonine phosphatase superfamily > PPM/PP2C Mn/Mg-dependent phosphatase families > clade F phosphatase
Malus domestica, MapMan bin assignment (PLAZA 5.0)

Identifier: 18.4.25.2.6
Parent bin: Protein modification > phosphorylation > protein serine/threonine phosphatase superfamily > PPM/PP2C Mn/Mg-dependent phosphatase families

Genes assigned to this bin (8):
MD11G1251900, MD08G1183600, MD15G1370300, MD01G1216600, MD03G1230700, MD08G1049700, MD15G1044900, MD07G1286600
